FAD biosynthesis in Streptomyces fagopyri

Class: Cofactor biosynthesis. Proteins placed by automatic annotation (unreviewed entries).

Sub-pathway: FAD from FMN
Step 1 of 1: FAD synthase (EC 2.7.7.2); riboflavin kinase (EC 2.7.1.26). Genes: GFH48_12285 (A0A5Q0LA61)
  FMN + ATP + H(+) = FAD + diphosphate [RHEA:17237]
  riboflavin + ATP = FMN + ADP + H(+) [RHEA:14357]
